EMBL GEMs Legionella waltersii ATCC 51914: Transport, extracellular
Organism: Legionella waltersii ATCC 51914
26 reactions and 12 genes.
The model file names no subsystems; reactions are grouped by the subsystem or pathway that their identifiers have in BiGG, VMH, KEGG or MetaCyc, so a group may be only a fragment of its pathway.

1. 4 aminobutyrate reversible transport in via proton symport
   4-Aminobutanoate [extracellular space] + H+ [extracellular space] <=> 4-Aminobutanoate [cytosol] + H+ [cytosol]
   Genes: WP_058478984.1

2. Acetoacetate transport via proton symport
   Acetoacetate [extracellular space] + H+ [extracellular space] <=> Acetoacetate [cytosol] + H+ [cytosol]

3. Acetaldehyde reversible transport
   Acetaldehyde [extracellular space] <=> Acetaldehyde [cytosol]
   Genes: none (spontaneous)

4. L alanine reversible transport via proton symport
   L-Alanine [extracellular space] + H+ [extracellular space] <=> L-Alanine [cytosol] + H+ [cytosol]
   Genes: WP_058481586.1

5. L arganine reversible transport via proton symport
   L-Arginine [extracellular space] + H+ [extracellular space] => L-Arginine [cytosol] + H+ [cytosol]
   Genes: WP_058478984.1 or WP_058480868.1

6. Aspartate transport via proton symport (2 H)
   L-Aspartate [extracellular space] + 2 H+ [extracellular space] => L-Aspartate [cytosol] + 2 H+ [cytosol]
   Genes: WP_058481346.1

7. Benzoate transport (diffusion)
   Benzoate [extracellular space] <=> Benzoate [cytosol]
   Genes: none (spontaneous)

8. CO2 transporter via diffusion
   CO2 [extracellular space] <=> CO2 [cytosol]
   Genes: none (spontaneous)

9. Ethanolamine transport via diffusion  extracellular
   Ethanolamine [extracellular space] <=> Ethanolamine [cytosol]

10. Fumarate transport via proton symport (2 H)
   Fumarate [extracellular space] + 2 H+ [extracellular space] => Fumarate [cytosol] + 2 H+ [cytosol]
   Genes: WP_058481346.1

11. D-glucose transport in via proton symport
   D-Glucose [extracellular space] + H+ [extracellular space] => D-Glucose [cytosol] + H+ [cytosol]
   Genes: WP_058481102.1

12. Glyceraldehyde facilitated diffusion
   D-Glyceraldehyde [extracellular space] <=> D-Glyceraldehyde [cytosol]

13. Glycine reversible transport via proton symport
   Glycine [extracellular space] + H+ [extracellular space] <=> Glycine [cytosol] + H+ [cytosol]
   Genes: WP_058481586.1

14. H2O transport via diffusion
   H2O [extracellular space] <=> H2O [cytosol]
   Genes: none (spontaneous)

15. H2St
   Hydrogen sulfide [extracellular space] <=> Hydrogen sulfide [cytosol]
   Genes: none (spontaneous)

16. Potassium reversible transport  via proton symport
   H+ [extracellular space] + Potassium [extracellular space] => H+ [cytosol] + Potassium [cytosol]
   Genes: WP_058479157.1 or WP_058481722.1

17. L lysine reversible transport via proton symport
   H+ [extracellular space] + L-Lysine [extracellular space] => H+ [cytosol] + L-Lysine [cytosol]
   Genes: WP_058480126.1

18. Malate transport via proton symport (2 H)
   2 H+ [extracellular space] + L-Malate [extracellular space] => 2 H+ [cytosol] + L-Malate [cytosol]
   Genes: WP_058481346.1

19. Ammonia reversible transport
   Ammonium [extracellular space] <=> Ammonium [cytosol]
   Genes: none (spontaneous)

20. O2 transport  diffusion
   O2 [extracellular space] <=> O2 [cytosol]
   Genes: none (spontaneous)

21. Phosphate reversible transport via symport
   H+ [extracellular space] + Phosphate [extracellular space] <=> H+ [cytosol] + Phosphate [cytosol]
   Genes: WP_058480153.1 or WP_058480869.1

22. L proline reversible transport via proton symport
   H+ [extracellular space] + L-Proline [extracellular space] <=> H+ [cytosol] + L-Proline [cytosol]
   Genes: WP_058481122.1

23. Putrescine/ornithine antiporter
   Ornithine [cytosol] + Putrescine [extracellular space] <=> Putrescine [cytosol] + Ornithine [extracellular space]
   Genes: WP_058481586.1

24. Spermidine transport out via proton antiport
   Spermidine [cytosol] + H+ [extracellular space] => H+ [cytosol] + Spermidine [extracellular space]
   Genes: WP_058479346.1

25. Succinate transport via proton symport (2 H)
   2 H+ [extracellular space] + Succinate [extracellular space] => 2 H+ [cytosol] + Succinate [cytosol]
   Genes: WP_058481346.1

26. Xanthine reversible transport
   Xanthine [extracellular space] <=> Xanthine [cytosol]

Genes: WP_058478984.1, WP_058481586.1, WP_058480868.1, WP_058481346.1, WP_058481102.1, WP_058479157.1, WP_058481722.1, WP_058480126.1, WP_058480153.1, WP_058480869.1, WP_058481122.1, WP_058479346.1